# Photosynthesis > photophosphorylation > photosystem I > PS-I complex

Organism: Aquilegia oxysepala
Source: MapMan bin assignment (PLAZA 5.0)

Photosynthesis > photophosphorylation > photosystem I > PS-I complex > component PsaK (1):
Aqoxy4G00026

Photosynthesis > photophosphorylation > photosystem I > PS-I complex > component PsaL (1):
Aqoxy2G04070

Photosynthesis > photophosphorylation > photosystem I > PS-I complex > component PsaN (1):
Aqoxy5G02315

Photosynthesis > photophosphorylation > photosystem I > PS-I complex > component PsaO (1):
Aqoxy4G02709

Photosynthesis > photophosphorylation > photosystem I > PS-I complex > component PsaD (1):
Aqoxy2G03369

Photosynthesis > photophosphorylation > photosystem I > PS-I complex > component PsaE (1):
Aqoxy5G00078

Photosynthesis > photophosphorylation > photosystem I > PS-I complex > component PsaF (1):
Aqoxy1G01510

Photosynthesis > photophosphorylation > photosystem I > PS-I complex > component PsaG (1):
Aqoxy4G02265

Photosynthesis > photophosphorylation > photosystem I > PS-I complex > component PsaH (1):
Aqoxy7G01609

Identifier: 1.1.4.2
Parent bin: Photosynthesis > photophosphorylation > photosystem I
Child terms with annotated genes: Photosynthesis > photophosphorylation > photosystem I > PS-I complex > component PsaK (1); Photosynthesis > photophosphorylation > photosystem I > PS-I complex > component PsaL (1); Photosynthesis > photophosphorylation > photosystem I > PS-I complex > component PsaN (1); Photosynthesis > photophosphorylation > photosystem I > PS-I complex > component PsaO (1); Photosynthesis > photophosphorylation > photosystem I > PS-I complex > component PsaD (1); Photosynthesis > photophosphorylation > photosystem I > PS-I complex > component PsaE (1); Photosynthesis > photophosphorylation > photosystem I > PS-I complex > component PsaF (1); Photosynthesis > photophosphorylation > photosystem I > PS-I complex > component PsaG (1); Photosynthesis > photophosphorylation > photosystem I > PS-I complex > component PsaH (1)
